# TRIM38
Organism: Homo sapiens
Evidence: text mining, prediction, high-throughput screens or automatic expansion of pathway diagrams; not curated as such by hand
Identifier: O00635
Protein name: E3 ubiquitin-protein ligase TRIM38

Text-mined or predicted regulation:
- Transcription factors without a cited paper, each regulates transcription of TRIM38: CEBPA, CTCF, EGR1, ESR1, FOS, HNF4A, MITF, PRDM14, STAT1, TFAP2C, TP53, VDR [PAZAR, DoRothEA confidence D]; EBF1 [ENCODE-proximal]; FOXP1 [ARACNe-GTEx, PAZAR, DoRothEA confidence D]; SPI1 [ENCODE-proximal, PAZAR, DoRothEA confidence D]